Organism: Niastella vici. Proteins placed by automatic annotation (unreviewed entries).

Sub-pathway: L-leucine from 3-methyl-2-oxobutanoate
Step 2 of 4: 3-isopropylmalate dehydratase (EC 4.2.1.33). Genes: A3860_07540 (A0A1V9FII2), leuC (A3860_07535, A0A1V9FII8)
  (2R,3S)-3-isopropylmalate = (2S)-2-isopropylmalate [RHEA:32287]
Step 3 of 4: 3-isopropylmalate dehydrogenase (EC 1.1.1.85). Genes: leuB (A3860_07550, A0A1V9FIK9), leuB (A3860_24115, A0A1V9FYK0)
  (2R,3S)-3-isopropylmalate + NAD(+) = 4-methyl-2-oxopentanoate + CO2 + NADH [RHEA:32271]
Step 4 of 4: branched-chain-amino-acid transaminase (EC 2.6.1.42). Genes: A3860_16740 (A0A1V9G3U4)
  L-leucine + 2-oxoglutarate = 4-methyl-2-oxopentanoate + L-glutamate [RHEA:18321]
  L-isoleucine + 2-oxoglutarate = (S)-3-methyl-2-oxopentanoate + L-glutamate [RHEA:24801]
  L-valine + 2-oxoglutarate = 3-methyl-2-oxobutanoate + L-glutamate [RHEA:24813]
Step 4 of 4: branched-chain-amino-acid transaminase (EC 2.6.1.42). Genes: ilvE (A3860_24120, A0A1V9FYN1), A3860_15625 (A0A1V9G5V0)
  L-isoleucine + 2-oxoglutarate = (S)-3-methyl-2-oxopentanoate + L-glutamate [RHEA:24801]
  L-valine + 2-oxoglutarate = 3-methyl-2-oxobutanoate + L-glutamate [RHEA:24813]
  L-leucine + 2-oxoglutarate = 4-methyl-2-oxopentanoate + L-glutamate [RHEA:18321]

Pathway: L-leucine biosynthesis (amino-acid biosynthesis) in Niastella vici.
